Organism: Oryza sativa ssp. indica
Source: MapMan bin assignment (PLAZA 5.0)

Genes assigned to this bin (1):
- OsR498G0204832000.01

MapMan bin: Secondary metabolism > phenolics > flavonoid biosynthesis > flavonols > flavonol synthase
Identifier: 9.2.2.6.1
Parent bin: Secondary metabolism > phenolics > flavonoid biosynthesis > flavonols
